Pathway: O-Antigen nucleotide sugar biosynthesis - Nicotiana sylvestris (wood tobacco)
KEGG pathway nsy00541
Organism: Nicotiana sylvestris (wood tobacco) (Eukaryotes > Plants > Eudicots > Nightshade family)
Genes are placed on KEGG's reference pathway by orthology. The organism may not use every step.
Class: Metabolism > Glycan biosynthesis and metabolism

## UDP-L-Rha biosynthesis, UDP-Glc => UDP-L-Rha (module M01021, complete in this genome)
Step 1: UDP-glucose => UDP-4-dehydro-6-deoxy-D-glucose. UDP-glucose <=> UDP-4-dehydro-6-deoxy-D-glucose + H2O (R00293, EC 4.2.1.76). Catalysed by UDP-glucose 4,6-dehydratase: 104226119, 104232298, 104249003, 138874592.
Step 2: UDP-4-dehydro-6-deoxy-D-glucose <=> UDP-4-keto-rhamnose (R08704, EC 1.1.1.-, 5.1.3.-). Catalysed by 3,5-epimerase/4-reductase: 104217794, 104226056.
Step 3: UDP-4-keto-rhamnose => UDP-L-rhamnose. UDP-4-keto-rhamnose + NADPH + H+ <=> UDP-L-rhamnose + NADP+ (R08705, EC 1.1.1.-). Catalysed by 3,5-epimerase/4-reductase: 104217794, 104226056.

## GDP-L-Fuc biosynthesis, GDP-Man => GDP-L-Fuc (module M01016, complete in this genome)
Step 1: GDP-mannose => GDP-4-dehydro-6-deoxy-D-mannose. GDP-mannose <=> GDP-4-dehydro-6-deoxy-D-mannose + H2O (R00888, EC 4.2.1.47). Catalysed by GDPmannose 4,6-dehydratase: 104237202, 104241399.
Step 2: GDP-4-dehydro-6-deoxy-D-mannose => GDP-L-fucose. GDP-L-fucose + NADP+ <=> GDP-4-dehydro-6-deoxy-D-mannose + NADPH + H+ (R05692, EC 1.1.1.271). Catalysed by GDP-L-fucose synthase: 104249288.

## CMP-KDO biosynthesis, ribulose-5P => CMP-KDO (module M00063, partly present)
Step 1: D-Ribulose 5-phosphate <=> D-Arabinose 5-phosphate. D-Arabinose 5-phosphate <=> D-Ribulose 5-phosphate (R01530, EC 5.3.1.13). Catalysed by arabinose-5-phosphate isomerase: 104227134.
Step 2: D-Arabinose 5-phosphate => 3-Deoxy-D-manno-octulosonate 8-phosphate. 3-Deoxy-D-manno-octulosonate 8-phosphate + Orthophosphate <=> Phosphoenolpyruvate + D-Arabinose 5-phosphate + H2O (R03254, EC 2.5.1.55). Catalysed by 2-dehydro-3-deoxyphosphooctonate aldolase (KDO 8-P synthase): 104246560.
Step 3: 3-Deoxy-D-manno-octulosonate 8-phosphate => 3-Deoxy-D-manno-octulosonate. Reaction R03350. No gene is listed for this step.
Step 4: 3-Deoxy-D-manno-octulosonate => CMP-3-deoxy-D-manno-octulosonate. CTP + 3-Deoxy-D-manno-octulosonate <=> Diphosphate + CMP-3-deoxy-D-manno-octulosonate (R03351, EC 2.7.7.38). Catalysed by 3-deoxy-manno-octulosonate cytidylyltransferase (CMP-KDO synthetase): 104233122, 104237086.

## Further reactions
- UDP-glucose => UDP-glucuronate. UDP-glucose + H2O + 2 NAD+ <=> UDP-glucuronate + 2 NADH + 2 H+ (R00286, EC 1.1.1.22). Catalysed by UDPglucose 6-dehydrogenase: 104210395, 104217309, 104241122, 104246036.
- D-Mannose 1-phosphate <=> GDP-mannose. GTP + D-Mannose 1-phosphate <=> Diphosphate + GDP-mannose (R00885, EC 2.7.7.13). Catalysed by mannose-1-phosphate guanylyltransferase: 104211857, 104227004, 104230402, 104238807, 104244055, 104245782.
- Ferricytochrome b5 => Ferrocytochrome b5. NADH + 2 Ferricytochrome b5 <=> NAD+ + 2 Ferrocytochrome b5 + H+ (R00100, EC 1.6.2.2). Catalysed by cytochrome-b5 reductase: 104217609, 104219363, 104221857, 104244119.
- D-Glucose 1-phosphate <=> UDP-glucose. UTP + D-Glucose 1-phosphate <=> Diphosphate + UDP-glucose (R00289, EC 2.7.7.64, 2.7.7.9). Catalysed by UTP--glucose-1-phosphate uridylyltransferase: 104217975, 104220544, 104233417; UDP-sugar pyrophosphorylase: 104232978; UTP---glucose-1-phosphate uridylyltransferase: 104245548.
- N-Acetyl-alpha-D-glucosamine 1-phosphate => UDP-N-acetyl-alpha-D-glucosamine. UTP + N-Acetyl-alpha-D-glucosamine 1-phosphate <=> Diphosphate + UDP-N-acetyl-alpha-D-glucosamine (R00416, EC 2.7.7.23). Catalysed by UDP-N-acetylglucosamine/UDP-N-acetylgalactosamine diphosphorylase: 104222819.

## Modules complete in this genome
- GDP-L-Fuc biosynthesis, GDP-Man => GDP-L-Fuc (M01016)
- UDP-L-Rha biosynthesis, UDP-Glc => UDP-L-Rha (M01021)
